A KEGG organism pathway
Organism: Priestia megaterium QM B1551 (Prokaryotes > Bacteria > Bacilli > Priestia)
Genes are placed on KEGG's reference pathway by orthology. The organism may not use every step.

Genes
- htpG (BMQ_2420): chaperone protein HtpG [K04079]
- BMQ_0085: tRNA-Met [K14230]
- BMQ_0254: tRNA-Met [K14230]
- BMQ_0426: tRNA-Met [K14230]
- BMQ_0472: tRNA-Met [K14230]
- BMQ_0623: tRNA-Met [K14230]
- BMQ_0625: tRNA-Met [K14230]
- BMQ_3572: tRNA-Met [K14230]
- BMQ_3574: tRNA-Met [K14230]
- BMQ_4518: tRNA-Met [K14230]
- BMQ_4520: tRNA-Met [K14230]
- BMQ_4908: tRNA-Met [K14230]
- BMQ_4910: tRNA-Met [K14230]
- dnaK (BMQ_4565): chaperone protein DnaK [K04043]
- groEL (BMQ_0267): 60 kDa chaperonin [K04077; EC 5.6.1.7]

Name of this pathway: Integrated stress response (ISR) signaling pathway - Priestia megaterium QM B1551
KEGG pathway bmq04156
Class: Cellular Processes > Cell growth and death
